# CCK
Organism: Homo sapiens
Modification: phosphorylation
Evidence: text mining, prediction, high-throughput screens or automatic expansion of pathway diagrams; not curated as such by hand; the effect may be indirect
Protein name: Cholecystokinin

Proteins and sites reported downstream:
1. PAK2: Thr402 [REACH, Sparser; PMID 25979836]
2. PRKCQ: Thr538 [REACH; PMID 21810446]